γ-glutamyl cycle

Organism: Zea mays
Source: MaizeCyc Gramene table (computationally predicted pathway/genome database)

Identifier: PWY-4041
Synonyms: glutathione metabolism
Pathway class: Reductant Biosynthesis
Sub-pathways: glutathione biosynthesis
Evidence in the reference record: computational

Summary (from the reference record of this pathway):
General background: The γ-glutamyl cycle has long been regarded as a glutathione-dependent amino acid transport system across membranes into cells such as L-cysteine, L-methionine, and L-glutamine [PMID 5274454]. Others have considered the cycle as a producer of extracellular signals, i.e. gamma-glutamyl amino acids, that are converted, for example to 5-oxoproline, which activates uptake and/or metabolism of amino acids [PMID 2575355]. In either case it has been demonstrated that the γ-glutamyl cycle links the intracellular glutathione biosynthesis and the consumption of glutathione, which represents the major thiol and reductant in eukaryotic organisms. About the pathway: The first step in the cycle comprises the formation of γ-glutamyl amino acids by cleaving the γ-peptide bond between glutamate and cysteine. The enzyme(s), i.e. γ-glutamyltransferase (GGT - syn. γ-glutamyl transpeptidase, EC 2.3.2.2) has been identified and partially characterized in Arabidopsis thaliana. It has been shown that the two identified genes encoding GGT are differentially expressed indicating variant functions in special tissues [PMID 17316175]. The following steps catalyzed by γ-glutamylcyclotransferase and 5-oxoprolinase producing 5-oxoproline and L-glutamate, respectively. Those enzymes have not yet been characterized in Arabidopsis, but have been shown to be present in plants [PMID 9601076] [PMID 7445678] [PMID 16660609] [PMID 11302195]. The final steps to close the cycle are carried out by glutamate-cysteine ligase and glutathione-synthase. The formation of the amide linkage between cycsteine and glutamate is catalyzed by the glutamate-cysteine ligase; the reaction has been regarded as rate-limiting step in the formation of glutathione and was characterized in Arabidopsis thaliana [PMID 1112810] [PMID 7937837]. Glutathione synthetase is a physiological dimer and catalyzes the ATP-dependent conversion of L-γ-glutamylcysteine to glutathione. The enzyme has been found and characterized in Arabidopsis confirming its molecular function by recombinant expressed protein and functional complementation of glutathione synthase deficient heterologous organisms [PMID 8612643] [PMID 8914526] [PMID 15302873].

Reactions in order:
1. L-cysteinylglycine + H2O => L-cysteine + glycine (EC 3.4.13.18; RXN-6622)
   enzyme: Membrane alanyl aminopeptidase, encoded by GBWI-87925, GBWI-85735, GBWI-67023, GBWI-58968, GBWI-86037
   follows step 5
2. 5-oxo-L-proline + 2 H2O + ATP => H+ + L-glutamate + phosphate + ADP (EC 3.5.2.9; 5-OXOPROLINASE-ATP-HYDROLYSING-RXN)
   enzyme: 5-oxoprolinase (ATP-hydrolyzing), encoded by GBWI-84074
   follows step 6
[glutathione biosynthesis]
3. L-glutamate + L-cysteine + ATP => γ-L-glutamyl-L-cysteine + ADP + phosphate + H+ (EC 6.3.2.2; GLUTCYSLIG-RXN)
   enzyme: Glutamate--cysteine ligase, encoded by GBWI-79134, GBWI-56247, GBWI-61293, GBWI-48960
4. glycine + γ-L-glutamyl-L-cysteine + ATP => glutathione + ADP + phosphate + H+ (EC 6.3.2.3; GLUTATHIONE-SYN-RXN)
   enzyme: Glutathione synthase, encoded by GBWI-81844, GBWI-74888, GBWI-81830, GBWI-81828, GBWI-81836
   enzyme: glutathione synthase, encoded by GBWI-81838
5. glutathione + a proteinogenic amino acid => an α-(γ-L-glutamyl)-L-amino acid + L-cysteinylglycine (EC 2.3.2.2; RXN-6601)
   enzyme: gamma-glutamyltransferase, encoded by GBWI-65746, GBWI-57165, GBWI-60253, GBWI-71945, GBWI-49488, GBWI-67432, GBWI-50070, GBWI-69656, GBWI-79941, GBWI-75552, GBWI-81529, GBWI-76650, GBWI-62018
   enzyme: Gibberellin 2-beta-dioxygenase, encoded by GBWI-57651, GBWI-76231
   enzyme: Gamma-glutamyltransferase, encoded by GBWI-62191, GBWI-57775, GBWI-69526, GBWI-63901, GBWI-68453, GBWI-49126, GBWI-76500, GBWI-73378, GBWI-53221, GBWI-49598, GBWI-64020, GBWI-52780, GBWI-54542, GBWI-78664, GBWI-84584, GBWI-62287, GBWI-49599, GBWI-54799, GBWI-76722, GBWI-56648
   enzyme: Glycerol kinase, encoded by GBWI-77621
   enzyme: Nucleoside-triphosphatase, encoded by GBWI-56636, GBWI-58574
   enzyme: Pepsin A, encoded by GBWI-64024, GBWI-55194, GBWI-64023
   enzyme: Protein-tyrosine-phosphatase, encoded by GBWI-51579
6. an α-(γ-L-glutamyl)-L-amino acid => an L-amino acid + 5-oxo-L-proline (EC 4.3.2.9; GAMMA-GLUTAMYLCYCLOTRANSFERASE-RXN)
   no enzyme is linked to this step in the database

Genes (58): GBWI-87925, GBWI-85735, GBWI-67023, GBWI-58968, GBWI-86037, GBWI-84074, GBWI-79134, GBWI-56247, GBWI-61293, GBWI-48960, GBWI-81844, GBWI-74888, GBWI-81830, GBWI-81838, GBWI-81828, GBWI-81836, GBWI-65746, GBWI-57651, GBWI-62191, GBWI-76231, GBWI-77621, GBWI-57165, GBWI-57775, GBWI-56636, GBWI-64024, GBWI-69526, GBWI-63901, GBWI-60253, GBWI-68453, GBWI-49126, GBWI-76500, GBWI-71945, GBWI-73378, GBWI-53221, GBWI-51579, GBWI-49598, GBWI-49488, GBWI-67432, GBWI-64020, GBWI-50070, GBWI-69656, GBWI-52780, GBWI-54542, GBWI-79941, GBWI-75552, GBWI-78664, GBWI-84584, GBWI-62287, GBWI-81529, GBWI-55194, GBWI-49599, GBWI-54799, GBWI-76722, GBWI-58574, GBWI-76650, GBWI-62018, GBWI-64023, GBWI-56648
